Protein lipoylation via endogenous pathway in Cerasicoccus arenae

Class: Protein modification. Proteins placed by automatic annotation (unreviewed entries).

Sub-pathway: protein N(6)-(lipoyl)lysine from octanoyl-[acyl-carrier-protein]
Step 1 of 2: lipoyl(octanoyl) transferase (EC 2.3.1.181). Genes: lipB (GCM10007047_15860, A0A8J3GEP8)
  octanoyl-[ACP] + L-lysyl-[protein] = N(6)-octanoyl-L-lysyl-[protein] + holo-[ACP] + H(+) [RHEA:17665]
Step 2 of 2: lipoyl synthase (EC 2.8.1.8). Genes: lipA (GCM10007047_09590, A0A8J3GC56)
  [[Fe-S] cluster scaffold protein carrying a second [4Fe-4S](2+) cluster] + N(6)-octanoyl-L-lysyl-[protein] + 2 oxidized [2Fe-2S]-[ferredoxin] + 2 S-adenosyl-L-methionine + 4 H(+) = [[Fe-S] cluster scaffold protein] + N(6)-[(R)-dihydrolipoyl]-L-lysyl-[protein] + 4 Fe(3+) + 2 hydrogen sulfide + 2 5'-deoxyadenosine + 2 L-methionine + 2 reduced [2Fe-2S]-[ferredoxin] [RHEA:16585]
